Pathway: Leishmaniasis - Pan paniscus (bonobo)
KEGG pathway pps05140
Organism: Pan paniscus (bonobo) (Eukaryotes > Animals > Mammals > Primates)
The steps and any description are KEGG's general ones. This genome's genes are matched to them by orthology.
Class: Human Diseases > Infectious disease: parasitic

Interactions and regulation (reference wiring, genes placed by orthology):
  Key: -> activation, -| inhibition, => induced expression, =| repressed expression, --- binding, -+- dissociation, ..> indirect effect, -/- lost interaction, ... state change.
  TLR4/TLR2 -> MYD88
  TLR4/TLR2 -> NOS2 (indirect effect)
  MYD88 -> IRAK1/IRAK4
  IRAK1/IRAK4 -> TRAF6
  TRAF6 -> the complex of TAB1/TAB2 + MAP3K7
  the complex of TAB1/TAB2 + MAP3K7 -> NFKBIB/NFKBIA (phosphorylation, indirect effect)
  NFKBIB/NFKBIA -+- NFKB1/RELA
  NFKB1/RELA => IL1A; IL1B; IL12A/IL12B; TNF
  NOS2 -> Nitric oxide
  IL4 -| NOS2 (indirect effect)
  IL10 -| NOS2 (indirect effect)
  C3 --- CR1/CR1L
  CR1/CR1L -> PTGS2 (indirect effect)
  PTGS2 -> Prostaglandin E2
  C3 --- ITGAM/ITGB2
  ITGAM/ITGB2 -> PTGS2 (indirect effect)
  TGFB1/TGFB2/TGFB3 -| NOS2 (indirect effect)
  100970186 [IGH] group (100970186 [IGH], 100979030 [IGH], 100983622 [IGH], 100989153 [IGH], 103785315 [IGH], 103785316 [IGH], 117975722 [IGH], 117975725 [IGH]) --- FCGR1A group (FCGR1A, FCGR2A, FCGR3A, 117976059 [FCGR2C], 129397763 [FCGR3])
  FCGR1A group -> MAPK11 group (MAPK11, MAPK12, MAPK13, MAPK14); PTGS2 (indirect effect)
  MAPK11 group => NOS2; IL12A/IL12B
  EEF1A1 group (EEF1A1, EEF1A2, 100970180 [EEF1A], 100974473 [EEF1A], 100980336 [EEF1A], 103784877 [EEF1A], 106634304 [EEF1A], 117977191 [EEF1A], 117980476 [EEF1A], 117981631 [EEF1A], 129397807 [EEF1A]) -> PTPN6
  PTPN6 -| MAPK3/MAPK1; JAK1/JAK2 (dephosphorylation)
  MAPK3/MAPK1 -> ELK1; JUN (phosphorylation)
  ELK1 => FOS
  JAK1/JAK2 -> STAT1 (phosphorylation)
  STAT1 => NOS2; IL12A/IL12B; 100967376 [MHC2] group (100967376 [MHC2], 100967723 [MHC2], MHC-DMB, 100968989 [MHC2], 100970847 [MHC2], 100972641 [MHC2], 100972994 [MHC2], 100973583 [MHC2], 100979649 [MHC2], 100986750 [MHC2], 100987081 [MHC2], 100987433 [MHC2], 100993508 [MHC2], 100993847 [MHC2], 100994561 [MHC2], 100995226 [MHC2], 100995577 [MHC2], 134730587 [MHC2])
  N-Acylsphingosine -| PRKCB
  N-Acylsphingosine -| MAPK3/MAPK1 (indirect effect)
  PRKCB -> the complex of NCF2 + NCF4 + NCF1
  PRKCB -> MAPK3/MAPK1 (phosphorylation)
  the complex of NCF2 + NCF4 + NCF1 -+- the complex of CYBB + CYBA
  IFNG --- the complex of IFNGR1 + IFNGR2
  the complex of IFNGR1 + IFNGR2 --- JAK1/JAK2
  the complex of IFNGR1 + IFNGR2 => MARCKSL1 (indirect effect)

Genes:
  NFKB1 (100979341): nuclear factor NF-kappa-B p105 subunit isoform X1 [K02580]
  NFKBIB (100980612): NF-kappa-B inhibitor beta isoform X1 [K02581]
  TNF (100977674): tumor necrosis factor [K03156]
  TRAF6 (100983960): TNF receptor-associated factor 6 [K03175; EC 2.3.2.27]
  100970180: elongation factor 1-alpha 1-like [K03231]
  100974473: elongation factor 1-alpha 1-like [K03231]
  EEF1A1 (100978974): elongation factor 1-alpha 1 [K03231]
  100980336: elongation factor 1-alpha 1-like [K03231]
  EEF1A2 (100985369): elongation factor 1-alpha 2 [K03231]
  103784877: LOW QUALITY PROTEIN: elongation factor 1-alpha 1 [K03231]
  106634304: putative elongation factor 1-alpha-like 3 [K03231]
  117977191: elongation factor 1-alpha 1-like [K03231]
  117980476: elongation factor 1-alpha 1-like [K03231]
  117981631: elongation factor 1-alpha 1-like [K03231]
  129397807: elongation factor 1-alpha 1-like [K03231]
  C3 (100982432): complement C3 [K03990]
  CR1 (100982795): complement receptor type 1 [K04011]
  CR1L (103783766): LOW QUALITY PROTEIN: complement component receptor 1-like protein [K04011]
  MAPK3 (100979542): mitogen-activated protein kinase 3 isoform X1 [K04371; EC 2.7.11.24]
  MAPK1 (100995567): mitogen-activated protein kinase 1 [K04371; EC 2.7.11.24]
  ELK1 (100991447): ETS domain-containing protein Elk-1 [K04375]
  FOS (100987957): protein c-Fos [K04379]
  IL1A (100994286): interleukin-1 alpha [K04383]
  TAB1 (100985128): TGF-beta-activated kinase 1 and MAP3K7-binding protein 1 [K04403]
  TAB2 (100992480): TGF-beta-activated kinase 1 and MAP3K7-binding protein 2 isoform X1 [K04404]
  MAP3K7 (100974026): mitogen-activated protein kinase kinase kinase 7 isoform X1 [K04427; EC 2.7.11.25]
  MAPK11 (100980937): mitogen-activated protein kinase 11 isoform X1 [K04441; EC 2.7.11.24]
  MAPK12 (100981268): mitogen-activated protein kinase 12 isoform X1 [K04441; EC 2.7.11.24]
  MAPK13 (100982544): mitogen-activated protein kinase 13 isoform X4 [K04441; EC 2.7.11.24]
  MAPK14 (100983649): mitogen-activated protein kinase 14 isoform X4 [K04441; EC 2.7.11.24]
  JAK2 (100979742): tyrosine-protein kinase JAK2 isoform X1 [K04447; EC 2.7.10.2]
  JUN (100980908): transcription factor Jun [K04448]
  IL1B (100993613): interleukin-1 beta [K04519]
  IFNG (100991779): interferon gamma [K04687]
  MYD88 (100996159): myeloid differentiation primary response protein MyD88 [K04729]
  IRAK1 (100981891): interleukin-1 receptor-associated kinase 1 isoform X2 [K04730; EC 2.7.11.1]
  IRAK4 (100968191): interleukin-1 receptor-associated kinase 4 isoform X1 [K04733; EC 2.7.11.1]
  NFKBIA (100972867): NF-kappa-B inhibitor alpha [K04734]
  RELA (100988429): transcription factor p65 isoform X1 [K04735]
  IFNGR1 (100994342): interferon gamma receptor 1 isoform X1 [K05132]
  IFNGR2 (100988947): interferon gamma receptor 2 isoform X1 [K05133]
  IL12A (100979574): interleukin-12 subunit alpha [K05406]
  IL12B (100989950): interleukin-12 subunit beta [K05425]
  IL4 (100988878): interleukin-4 isoform X1 [K05430]
  IL10 (100990760): interleukin-10 isoform X1 [K05443]
  PTPN6 (100990286): tyrosine-protein phosphatase non-receptor type 6 isoform X2 [K05697; EC 3.1.3.48]
  ITGB1 (100992059): integrin beta-1 [K05719]
  ITGAM (100992002): integrin alpha-M isoform X1 [K06461]
  FCGR3A (100975908): low affinity immunoglobulin gamma Fc region receptor III-A isoform X1 [K06463]
  129397763: low affinity immunoglobulin gamma Fc region receptor III-B [K06463]
  ITGB2 (100985940): integrin beta-2 [K06464]
  FCGR2A (100991644): low affinity immunoglobulin gamma Fc region receptor II-a isoform X1 [K06472]
  ITGA4 (100983460): integrin alpha-4 [K06483]
  FCGR1A (100984157): high affinity immunoglobulin gamma Fc receptor I isoform X2 [K06498]
  100967376: RLA class II histocompatibility antigen, DP alpha-1 chain-like [K06752]
  100967723: HLA class II histocompatibility antigen, DO alpha chain isoform X3 [K06752]
  MHC-DMB (100968410): HLA class II histocompatibility antigen, DM beta chain isoform X1 [K06752]
  100968989: HLA class II histocompatibility antigen, DM alpha chain isoform X3 [K06752]
  100970847: HLA class II histocompatibility antigen, DO beta chain [K06752]
  100972641: HLA class II histocompatibility antigen, DQ beta 2 chain isoform X3 [K06752]
  100972994: HLA class II histocompatibility antigen, DQ beta 1 chain isoform X2 [K06752]
  100973583: HLA class II histocompatibility antigen, DQ alpha 2 chain [K06752]
  100979649: HLA class II histocompatibility antigen, DQ alpha 1 chain [K06752]
  100986750: HLA class II histocompatibility antigen, DRB1 beta chain [K06752]
  100987081: HLA class II histocompatibility antigen, DR alpha chain [K06752]
  100987433: HLA class II histocompatibility antigen, DRB1-10 beta chain-like [K06752]
  100993508: HLA class II histocompatibility antigen, DQ alpha 1 chain [K06752]
  100993847: HLA class II histocompatibility antigen, DQ beta 1 chain-like [K06752]
  100994561: HLA class II histocompatibility antigen, DP beta 1 chain-like isoform X1 [K06752]
  100995226: HLA class II histocompatibility antigen, DP beta 1 chain [K06752]
  100995577: HLA class II histocompatibility antigen, DP alpha 1 chain isoform X1 [K06752]
  134730587: HLA class II histocompatibility antigen, DR beta 5 chain [K06752]
  100970186: putative V-set and immunoglobulin domain-containing-like protein IGHV4OR15-8 [K06856]
  100979030: putative V-set and immunoglobulin domain-containing-like protein IGHV1OR21-1 [K06856]
  100983622: Ig heavy chain Mem5-like [K06856]
  100989153: putative V-set and immunoglobulin domain-containing-like protein IGHV4OR15-8 [K06856]
  103785315: putative V-set and immunoglobulin domain-containing-like protein IGHV4OR15-8 [K06856]
  103785316: putative V-set and immunoglobulin domain-containing-like protein IGHV4OR15-8 [K06856]
  117975722: uncharacterized protein LOC117975722 [K06856]
  117975725: uncharacterized protein LOC117975725 [K06856]
  CYBA (100986914): cytochrome b-245 light chain [K08009]
  NCF2 (100995743): neutrophil cytosol factor 2 [K08010]
  NCF1 (100976968): neutrophil cytosol factor 1 [K08011]
  NCF4 (100988052): neutrophil cytosol factor 4 isoform X2 [K08012]
  TLR2 (100994768): toll-like receptor 2 precursor [K10159]
  TLR4 (100980644): toll-like receptor 4 precursor [K10160]
  JAK1 (100972202): tyrosine-protein kinase JAK1 isoform X1 [K11217; EC 2.7.10.2]
  STAT1 (100971620): signal transducer and activator of transcription 1-alpha/beta isoform X2 [K11220]
  PTGS2 (100985650): prostaglandin G/H synthase 2 [K11987; EC 1.14.99.1]
  NOS2 (100976546): nitric oxide synthase, inducible isoform X1 [K13241; EC 1.14.13.39]
  TGFB1 (100980947): transforming growth factor beta-1 proprotein isoform X2 [K13375]
  TGFB2 (100985755): transforming growth factor beta-2 proprotein isoform X2 [K13376]
  TGFB3 (100990987): transforming growth factor beta-3 proprotein [K13377]
  MARCKSL1 (100987301): MARCKS-related protein [K13536]
  117976059: LOW QUALITY PROTEIN: low affinity immunoglobulin gamma Fc region receptor II-c-like [K16824]
  PRKCB (100970296): protein kinase C beta type isoform X1 [K19662; EC 2.7.11.13]
  CYBB (100982531): cytochrome b-245 heavy chain isoform X1 [K21421; EC 1.-.-.-]
